Aconitate hydratase, mitochondrial (ACO2, UniProt Q3SZZ1)

Organism: Bos taurus
EC: 4.2.1.3

Function:
Catalyzes the isomerization of citrate to isocitrate via cis-aconitate.

Reactions catalysed:
Citric acid <=> cis-Aconitic acid + Water
cis-Aconitic acid + Water <=> Isocitric acid
Citric acid => Isocitric acid